DUMP biosynthesis in Pseudoalteromonas espejiana

Class: Pyrimidine metabolism. Proteins placed by automatic annotation (unreviewed entries).

Sub-pathway: dUMP from dCTP (dUTP route)
Step 1 of 2: dCTP deaminase (EC 3.5.4.13). Genes: dcd (PES01_03240, A0A510XR47)
  dCTP + H2O + H(+) = dUTP + NH4(+) [RHEA:22680]
Step 2 of 2: dUTP diphosphatase (EC 3.6.1.23). Genes: dut (PES01_37900, A0A510Y0T9)
  dUTP + H2O = dUMP + diphosphate + H(+) [RHEA:10248]
